One subsystem of EMBL GEMs Xiangella phaseoli CGMCC 4 7038, a genome-scale metabolic model of Xiangella phaseoli CGMCC 4 7038: 5 reactions and 5 genes.
The model file names no subsystems; reactions are grouped by the subsystem or pathway that their identifiers have in BiGG, VMH, KEGG or MetaCyc, so a group may be only a fragment of its pathway.

reaction | equation | compartment | EC | gene rule | PMID
Acetyl CoA C acyltransferase  decanoyl CoA | Acetyl-CoA + Decanoyl CoA <=> 3-Oxododecanoyl-CoA + Coenzyme A | cytosol | 2.3.1.16 | WP_092380700.1 | -
Acetyl CoA C acyltransferase  dodecanoyl CoA | Acetyl-CoA + Dodecanoyl CoA n C120CoA <=> 3-Oxotetradecanoyl-CoA + Coenzyme A | cytosol | - | WP_092380700.1 | -
Acyl CoA dehydrogenase  2 methylbutnoyl CoA | O2 + 2 2-Methylbutanoyl-CoA => 2 H2O + 2 Trans-2-Methylbut-2-enoyl-CoA | cytosol | 1.3.99.2 | WP_092379722.1 or WP_092381388.1 | -
Acyl CoA dehydrogenase  decanoyl CoA | Nicotinamide adenine dinucleotide + Decanoyl CoA <=> Trans-Dec-2-enoyl-CoA + H+ + Nicotinamide adenine dinucleotide - reduced | cytosol | 1.1.1, 1.3.99.3 | WP_092376193.1 or WP_092380727.1 | -
Acyl CoA dehydrogenase  dodecanoyl CoA | Nicotinamide adenine dinucleotide + Dodecanoyl CoA n C120CoA <=> H+ + Nicotinamide adenine dinucleotide - reduced + Trans Dodec 2 enoyl CoA | cytosol | - | WP_092376193.1 or WP_092380727.1 | -

Subsystem: Lipids